MapMan bin: Protein modification > targeting peptide maturation > endomembrane system > gamma secretase complex
Species: Allium sativum
Database: MapMan bin assignment (PLAZA 5.0)
Identifier: 18.11.1.5
Parent bin: Protein modification > targeting peptide maturation > endomembrane system
Child terms with annotated genes: Protein modification > targeting peptide maturation > endomembrane system > gamma secretase complex > catalytic component PS (6); Protein modification > targeting peptide maturation > endomembrane system > gamma secretase complex > component NCT (1); Protein modification > targeting peptide maturation > endomembrane system > gamma secretase complex > component PEN2 (1); Protein modification > targeting peptide maturation > endomembrane system > gamma secretase complex > component APH1 (1)

Protein modification > targeting peptide maturation > endomembrane system > gamma secretase complex > catalytic component PS (6):
Asa2G01310 Asa6G01428 Asa6G01430 Asa7G03765 Asa7G06118 Asa8G06194

Protein modification > targeting peptide maturation > endomembrane system > gamma secretase complex > component NCT (1):
Asa1G02956

Protein modification > targeting peptide maturation > endomembrane system > gamma secretase complex > component PEN2 (1):
- Asa5G04494

Protein modification > targeting peptide maturation > endomembrane system > gamma secretase complex > component APH1 (1):
- Asa4G03554
